Organism: Modestobacter muralis. Proteins placed by automatic annotation (unreviewed entries).

Sub-pathway: (S)-dihydroorotate from bicarbonate
Step 1 of 3: carbamoyl-phosphate synthase (glutamine-hydrolyzing) (EC 6.3.5.5); glutaminase (EC 3.5.1.2). Genes: carA (GCU67_18685, A0A6P0EYB0)
  hydrogencarbonate + L-glutamine + 2 ATP + H2O = carbamoyl phosphate + L-glutamate + 2 ADP + phosphate + 2 H(+) [RHEA:18633]
  L-glutamine + H2O = L-glutamate + NH4(+) [RHEA:15889]
Step 1 of 3: carbamoyl-phosphate synthase (glutamine-hydrolyzing) (EC 6.3.5.5); carbamoyl-phosphate synthase (ammonia) (EC 6.3.4.16). Genes: carB (GCU67_18680, A0A6P0HFB0)
  hydrogencarbonate + L-glutamine + 2 ATP + H2O = carbamoyl phosphate + L-glutamate + 2 ADP + phosphate + 2 H(+) [RHEA:18633]
  hydrogencarbonate + NH4(+) + 2 ATP = carbamoyl phosphate + 2 ADP + phosphate + 2 H(+) [RHEA:18029]
Step 2 of 3: aspartate carbamoyltransferase (EC 2.1.3.2). Genes: pyrB (GCU67_18700, A0A6P0HAZ4)
  carbamoyl phosphate + L-aspartate = N-carbamoyl-L-aspartate + phosphate + H(+) [RHEA:20013]

Sub-pathway: UMP from orotate
Step 1 of 2: orotate phosphoribosyltransferase (EC 2.4.2.10). Genes: pyrE (GCU67_04545, A0A6P0H519)
  orotidine 5'-phosphate + diphosphate = orotate + 5-phospho-alpha-D-ribose 1-diphosphate [RHEA:10380]
Step 2 of 2: orotidine-5'-phosphate decarboxylase (EC 4.1.1.23). Genes: pyrF (GCU67_18670, A0A6P0F248)
  orotidine 5'-phosphate + H(+) = UMP + CO2 [RHEA:11596]

Pathway: UMP biosynthesis via de novo pathway (pyrimidine metabolism) in Modestobacter muralis.
